Mismatch repair - Marinithermus hydrothermalis
KEGG pathway mhd03430
Organism: Marinithermus hydrothermalis (Prokaryotes > Bacteria > Deinococcota > Marinithermus)
The steps and any description are KEGG's general ones. This genome's genes are matched to them by orthology.
Class: Genetic Information Processing > Replication and repair

DNA mismatch repair (MMR) is a highly conserved biological pathway that plays a key role in maintaining genomic stability. MMR corrects DNA mismatches generated during DNA replication, thereby preventing mutations from becoming permanent in dividing cells. MMR also suppresses homologous recombination and was recently shown to play a role in DNA damage signaling. Defects in MMR are associated with genome-wide instability, predisposition to certain types of cancer including HNPCC, resistance to certain chemotherapeutic agents, and abnormalities in meiosis and sterility in mammalian systems. The Escherichia coli MMR pathway has been extensively studied and is well characterized. In E. coli, the mismatch-activated MutS-MutL-ATP complex licenses MutH to incise the nearest unmethylated GATC sequence. UvrD and an exonuclease generate a gap. This gap is filled by pol III and DNA ligase. The GATC sites are then methylated by Dam. Several human MMR proteins have been identified based on their homology to E. coli MMR proteins. These include human homologs of MutS and MutL. Although E. coli MutS and MutL proteins are homodimers, human MutS and MutL homologs are heterodimers. The role of hemimethylated dGATC sites as a signal for strand discrimination is not conserved from E. coli to human. Human MMR is presumed to be nick-directed in vivo, and is thought to discriminate daughter and template strands using a strand-specific nick.

## Genes
  Marky_1489: DNA mismatch repair protein mutS [K03555]
  Marky_2074: MutS2 protein [K07456]
  Marky_1488: DNA mismatch repair protein mutL [K03572]
  Marky_1312: UvrD/REP helicase [K03657; EC 5.6.2.4]
  Marky_0866: single-stranded-DNA-specific exonuclease RecJ [K07462; EC 3.1.-.-]
  Marky_0087: single-strand binding protein [K03111]
  Marky_0569: DNA polymerase III, alpha subunit [K02337; EC 2.7.7.7]
  Marky_0002: DNA polymerase III, beta subunit [K02338; EC 2.7.7.7]
  Marky_2165: DNA polymerase III, subunits gamma and tau [K02343; EC 2.7.7.7]
  Marky_1589: DNA polymerase III, delta subunit [K02340; EC 2.7.7.7]
  Marky_0202: DNA polymerase III, delta prime subunit [K02341; EC 2.7.7.7]
  Marky_0969: DNA polymerase III, epsilon subunit [K02342; EC 2.7.7.7]
  Marky_1812: Exonuclease RNase T and DNA polymerase III [K02342; EC 2.7.7.7]
  Marky_0991: DNA ligase [K01972; EC 6.5.1.2]
